Tyrosine Biosynthesis (PW294161)

Organism: Bacteroides xylanisolvens SD CC 1b
Category: Metabolic
Propagated by homology from PW000806

Description
Tyrosine is one of the amino acid used in protein synthesis. The tyrosine biosynthesis pathways is connected with the chorismate biosynthesis pathway. Chorismate biosynthesis produce the chorismate, which can further be converted to prephenate by T-protein. Combined with cofactor, NAD, prephenate has been further converted to 4-Hydroxyphenylpyruvic acid by T-protein with generated NADH and carbon dioxide. Tyrosine aminotransferase catalyzes 4-Hydroxyphenylpyruvic acid to tyrosine, and also converts glutamic acid to oxoglutaric acid. Tyrosine will be further catalyzed into various molecules such as 2-iminoacetate, p-Cresol, 5'Deoxyadenosine and L-Methionine; or it will be exported from cell via the lysine exporter.

Proteins
chorismate mutase

Genes in the diagram
BN890_51520

Compounds and other labels in the diagram
2-iminoacetate; 4-Hydroxyphenylpyruvic acid; 5'-Deoxyadenosine; Carbon dioxide; Chorismate; Hydrogen Ion; L-Glutamic acid; L-Methionine; L-Tyrosine; NAD; NADH; NADP; NADPH; O-Phosphotyrosine; Oxoglutaric acid; p-Cresol; Phosphate; Prephenate; Protein; S-Adenosylmethionine; Thiazole; Water

Reactions among these elements
1. Chorismate => Prephenate; catalyst: chorismate mutase